Organism: Exophiala aquamarina CBS 119918. Proteins placed by automatic annotation (unreviewed entries).

Sub-pathway: dimethylallyl diphosphate from isopentenyl diphosphate
Step 1 of 1: isopentenyl-diphosphate Delta-isomerase (EC 5.3.3.2). Genes: A1O9_08427 (A0A072P7H4)
  isopentenyl diphosphate = dimethylallyl diphosphate [RHEA:23284]

Pathway: dimethylallyl diphosphate biosynthesis (isoprenoid biosynthesis) in Exophiala aquamarina CBS 119918.
